Pathway: Methane metabolism - Pseudoxanthomonas daejeonensis
KEGG pathway pdd00680
Organism: Pseudoxanthomonas daejeonensis (Prokaryotes > Bacteria > other Gammaproteobacteria > Pseudoxanthomonas)
Derived from the reference map by orthology, which does not show that the pathway is active here.
Only part of this genome's gene assignments is listed here.
Class: Metabolism > Energy metabolism

[Serine biosynthesis, glycerate-3P => serine (module M00020, partly present)]
1. 3-Phospho-D-glycerate => 3-Phosphonooxypyruvate. 3-Phospho-D-glycerate + NAD+ <=> 3-Phosphonooxypyruvate + NADH + H+ (R01513, EC 1.1.1.95). Catalysed by D-3-phosphoglycerate dehydrogenase / 2-oxoglutarate reductase: serA (MNQ95_12925).
2. 3-Phosphonooxypyruvate => O-Phospho-L-serine. O-Phospho-L-serine + 2-Oxoglutarate <=> 3-Phosphonooxypyruvate + L-Glutamate (R04173, EC 2.6.1.52). Catalysed by phosphoserine aminotransferase: serC (MNQ95_13350).
3. O-Phospho-L-serine => L-Serine. Reaction R00582.

[Further reactions]
* Glycine => L-Serine. 5,10-Methylenetetrahydrofolate + Glycine + H2O <=> Tetrahydrofolate + L-Serine (R00945, EC 2.1.2.1). Catalysed by glycine hydroxymethyltransferase: MNQ95_10000.
* 2-Phospho-D-glycerate <=> Phosphoenolpyruvate. 2-Phospho-D-glycerate <=> Phosphoenolpyruvate + H2O (R00658, EC 4.2.1.11). Catalysed by enolase 1/2/3: eno (MNQ95_11285).
* Phosphoenolpyruvate => Oxaloacetate. Orthophosphate + Oxaloacetate <=> H2O + Phosphoenolpyruvate + CO2 (R00345, EC 4.1.1.31). Catalysed by phosphoenolpyruvate carboxylase: ppc (MNQ95_03465).
* Oxaloacetate => (S)-Malate. (S)-Malate + NAD+ <=> Oxaloacetate + NADH + H+ (R00342, EC 1.1.1.37). Catalysed by malate dehydrogenase: MNQ95_02425.
* Acetate <=> Acetyl-CoA. ATP + Acetate + CoA <=> AMP + Diphosphate + Acetyl-CoA (R00235, EC 6.2.1.1). Catalysed by acetyl-CoA synthetase: acs (MNQ95_05165).
* (2R)-3-Sulfolactate => 3-Sulfopyruvate. (2R)-3-Sulfolactate + NAD+ <=> 3-Sulfopyruvate + NADH + H+ (R07136, EC 1.1.1.37). Catalysed by malate dehydrogenase: MNQ95_02425.
* Glycerone phosphate <=> D-Fructose 1,6-bisphosphate. D-Fructose 1,6-bisphosphate <=> Glycerone phosphate + D-Glyceraldehyde 3-phosphate (R01068, EC 4.1.2.13). Catalysed by fructose-bisphosphate aldolase, class I: MNQ95_06255, MNQ95_10450.
* D-Fructose 6-phosphate => D-Fructose 1,6-bisphosphate. ATP + D-Fructose 6-phosphate <=> ADP + D-Fructose 1,6-bisphosphate (R00756, EC 2.7.1.11). Catalysed by ATP-dependent phosphofructokinase / diphosphate-dependent phosphofructokinase: MNQ95_03795.
* L-Serine => 5,10-Methylenetetrahydromethanopterin. L-Serine + 5,6,7,8-Tetrahydromethanopterin <=> 5,10-Methylenetetrahydromethanopterin + Glycine + H2O (R09099, EC 2.1.2.1). Catalysed by glycine hydroxymethyltransferase: MNQ95_10000.
* 2-Phospho-D-glycerate <=> 3-Phospho-D-glycerate (R01518, EC 5.4.2.11). Catalysed by 2,3-bisphosphoglycerate-dependent phosphoglycerate mutase: gpmA (MNQ95_00475).
* Pyruvate => Phosphoenolpyruvate. ATP + Pyruvate + H2O <=> AMP + Phosphoenolpyruvate + Orthophosphate (R00199, EC 2.7.9.2). Catalysed by pyruvate, water dikinase: ppsA (MNQ95_14945).
* S-(Hydroxymethyl)glutathione => S-Formylglutathione. S-(Hydroxymethyl)glutathione + NAD+ <=> S-Formylglutathione + NADH + H+ (R06983, EC 1.1.1.284). Catalysed by S-(hydroxymethyl)glutathione dehydrogenase / alcohol dehydrogenase: MNQ95_08105.
* S-Formylglutathione => Formate. S-Formylglutathione + H2O <=> Formate + Glutathione (R00527, EC 3.1.2.12). Catalysed by S-formylglutathione hydrolase: fghA (MNQ95_08110).
